Path2Models BMID000000141282: Penicillin and cephalosporin biosynthesis
Organism: Neosartorya fischeri (strain ATCC 1020 / DSM 3700 / FGSC A1164 / NRRL 181)
2 reactions and 2 genes.
The model assigns no subsystems; reactions are grouped by the KEGG pathway of their KEGG reaction, so a group may be only a fragment of its pathway. Arrows are two-way because the pipeline did not curate directions.

1. cephalosporin C:oxygen oxidoreductase (deaminating) (MNXR10221_i), EC 1.4.3.3
   NH4(+) + hydrogen peroxide + (7R)-7-(5-carboxy-5-oxopentanamido)cephalosporanate(2-) <-> cephalosporin C(1-) + H2O + dioxygen  (intracellular)
   Genes: NFIA_075980

2. Acyl-CoA:isopenicillin N N-acyltransferase (MNXR60098_i), EC 2.3.1.164
   CoA + L-2-aminoadipate + penicillin <-> isopenicillin N(1-) + H2O + acyl-CoA  (intracellular)
   Genes: NFIA_064690